NAD(+) biosynthesis in Allopontixanthobacter sediminis

Class: Cofactor biosynthesis. Proteins placed by automatic annotation (unreviewed entries).

Sub-pathway: iminoaspartate from L-aspartate (oxidase route)
Step 1 of 1: L-aspartate oxidase (EC 1.4.3.16). Genes: nadB (GRI65_07130, A0A845B270)
  L-aspartate + O2 = iminosuccinate + H2O2 [RHEA:25876]

Sub-pathway: quinolinate from L-kynurenine
Step 2 of 3: kynureninase (EC 3.7.1.3). Genes: kynU (GRI65_09810, A0A845B2W6)
  3-hydroxy-L-kynurenine + H2O = 3-hydroxyanthranilate + L-alanine + H(+) [RHEA:25143]
  L-kynurenine + H2O = anthranilate + L-alanine + H(+) [RHEA:16813]

Sub-pathway: quinolinate from iminoaspartate
Step 1 of 1: quinolinate synthase (EC 2.5.1.72). Genes: nadA (GRI65_11345, A0A845AZY2)
  iminosuccinate + dihydroxyacetone phosphate = quinolinate + phosphate + 2 H2O + H(+) [RHEA:25888]

Sub-pathway: nicotinate D-ribonucleotide from quinolinate
Step 1 of 1: nicotinate-nucleotide diphosphorylase (carboxylating) (EC 2.4.2.19). Genes: nadC (GRI65_08650, A0A845B1S0)
  nicotinate beta-D-ribonucleotide + CO2 + diphosphate = quinolinate + 5-phospho-alpha-D-ribose 1-diphosphate + 2 H(+) [RHEA:12733]

Sub-pathway: deamido-NAD(+) from nicotinate D-ribonucleotide
Step 1 of 1: nicotinate-nucleotide adenylyltransferase (EC 2.7.7.18). Genes: nadD (GRI65_08120, A0A845B9Z5)
  nicotinate beta-D-ribonucleotide + ATP + H(+) = deamido-NAD(+) + diphosphate [RHEA:22860]

Sub-pathway: NAD(+) from deamido-NAD(+) (L-Gln route)
Step 1 of 1: NAD(+) synthase (glutamine-hydrolyzing) (EC 6.3.5.1). Genes: nadE (GRI65_02100, A0A845AZE0)
  deamido-NAD(+) + L-glutamine + ATP + H2O = L-glutamate + AMP + diphosphate + NAD(+) + H(+) [RHEA:24384]
